# IGHV3-74
Organism: Homo sapiens
Evidence: text mining, prediction, high-throughput screens or automatic expansion of pathway diagrams; not curated as such by hand
Identifier: A0A0B4J1X5
Protein name: Immunoglobulin heavy variable 3-74

Text-mined or predicted regulation:
Transcription factors without a cited paper, each regulates transcription of IGHV3-74: CTCF [PAZAR, DoRothEA confidence D]

Intercellular roles and location: cell surface, ecm, extracellular, plasma membrane, secreted